Other Amino Acid Metabolism in Aquincola tertiaricarbonis MIMtkpLc11
Subsystem of EMBL GEMs Aquincola tertiaricarbonis MIMtkpLc11, a genome-scale metabolic model of Aquincola tertiaricarbonis MIMtkpLc11. It holds 4 reactions and 6 genes.
The model file names no subsystems; reactions are grouped by the subsystem or pathway that their identifiers have in BiGG, VMH, KEGG or MetaCyc, so a group may be only a fragment of its pathway.

1. Amidase (AMID4), EC 3.5.1.4
   H2O + Acetamide => Acetate + Ammonium  (cytosol)
   Genes: WP_046112036.1

2. Choline dehydrogenase (CHOLD), EC 1.1.1.1
   Choline + NAD+ => Betaine aldehyde + H+ + NADH  (cytosol)
   Genes: WP_046111600.1

3. D amino acid oxidase (DALAOX), EC 1.4.3.3
   D-Alanine + H2O + O2 => Hydrogen peroxide + Ammonium + Pyruvate  (cytosol)
   Genes: WP_046115344.1

4. G glutamyltransferase (GTMLT), EC 2.3.2.2
   L-Alanine + Reduced glutathione => Cys-Gly + 5 L Glutamyl L alanine  (cytosol)
   Genes: WP_083440639.1 or (WP_046112044.1 and WP_046113772.1)